Vesicle trafficking > Golgi-ER retrograde trafficking > vesicle tethering > DSL1 tethering complex > component MIP2
Ananas comosus, MapMan bin assignment (PLAZA 5.0)

Identifier: 22.2.3.2.3
Parent bin: Vesicle trafficking > Golgi-ER retrograde trafficking > vesicle tethering > DSL1 tethering complex

Genes assigned to this bin (1):
- LOC109727164 (MAG2-interacting protein 2)
